Amino sugar and nucleotide sugar metabolism - Helicobacter cetorum MIT 00-7128
KEGG pathway hce00520
Organism: Helicobacter cetorum MIT 00-7128 (Prokaryotes > Bacteria > Campylobacterota > Helicobacter)
Projected from a reference pathway through KEGG orthologs, so not all of it need apply to this organism.
Class: Metabolism > Glycan biosynthesis and metabolism

UDP-MurNAc biosynthesis, Fru-6P => UDP-MurNAc (module M00995, complete in this genome):
1. D-Fructose 6-phosphate => D-Glucosamine 6-phosphate. L-Glutamine + D-Fructose 6-phosphate <=> L-Glutamate + D-Glucosamine 6-phosphate (R00768, EC 2.6.1.16). Catalysed by glutamine---fructose-6-phosphate transaminase (isomerizing): HCW_01305.
2. D-Glucosamine 6-phosphate <=> alpha-D-Glucosamine 1-phosphate. alpha-D-Glucosamine 1-phosphate <=> D-Glucosamine 6-phosphate (R02060, EC 5.4.2.10). Catalysed by phosphoglucosamine mutase: glmM (HCW_02485).
3. alpha-D-Glucosamine 1-phosphate => N-Acetyl-alpha-D-glucosamine 1-phosphate. Acetyl-CoA + alpha-D-Glucosamine 1-phosphate <=> CoA + N-Acetyl-alpha-D-glucosamine 1-phosphate (R05332, EC 2.3.1.157). Catalysed by bifunctional UDP-N-acetylglucosamine pyrophosphorylase / glucosamine-1-phosphate N-acetyltransferase: glmU (HCW_05415).
4. N-Acetyl-alpha-D-glucosamine 1-phosphate => UDP-N-acetyl-alpha-D-glucosamine. UTP + N-Acetyl-alpha-D-glucosamine 1-phosphate <=> Diphosphate + UDP-N-acetyl-alpha-D-glucosamine (R00416, EC 2.7.7.23). Catalysed by bifunctional UDP-N-acetylglucosamine pyrophosphorylase / glucosamine-1-phosphate N-acetyltransferase: glmU.
5. UDP-N-acetyl-alpha-D-glucosamine => UDP-N-acetyl-3-(1-carboxyvinyl)-D-glucosamine. Phosphoenolpyruvate + UDP-N-acetyl-alpha-D-glucosamine <=> UDP-N-acetyl-3-(1-carboxyvinyl)-D-glucosamine + Orthophosphate (R00660, EC 2.5.1.7). Catalysed by UDP-N-acetylglucosamine 1-carboxyvinyltransferase: HCW_04695.
6. UDP-N-acetyl-3-(1-carboxyvinyl)-D-glucosamine => UDP-N-acetylmuramate. UDP-N-acetylmuramate + NAD+ <=> UDP-N-acetyl-3-(1-carboxyvinyl)-D-glucosamine + NADH + H+ (R03191, EC 1.3.1.98). Catalysed by UDP-N-acetylmuramate dehydrogenase: murB (HCW_01890). Alternatively: UDP-N-acetylmuramate + NADP+ <=> UDP-N-acetyl-3-(1-carboxyvinyl)-D-glucosamine + NADPH + H+ (R03192, EC 1.3.1.98). Catalysed by UDP-N-acetylmuramate dehydrogenase: murB.

UDP-Glc biosynthesis, Glc => UDP-Glc (module M00549, complete in this genome):
1. alpha-D-Glucose => alpha-D-Glucose 6-phosphate. ATP + alpha-D-Glucose <=> ADP + alpha-D-Glucose 6-phosphate (R01786, EC 2.7.1.2). Catalysed by glucokinase: glk (HCW_07995).
2. alpha-D-Glucose 6-phosphate <=> D-Glucose 1-phosphate. D-Glucose 1-phosphate <=> alpha-D-Glucose 6-phosphate (R00959, EC 5.4.2.2). Catalysed by phosphomannomutase / phosphoglucomutase: HCW_02055.
3. D-Glucose 1-phosphate <=> UDP-glucose. UTP + D-Glucose 1-phosphate <=> Diphosphate + UDP-glucose (R00289, EC 2.7.7.9). Catalysed by UTP--glucose-1-phosphate uridylyltransferase: HCW_04705.

GDP-Man biosynthesis, Man => GDP-Man (module M01015, partly present):
1. D-Mannose => D-Mannose 6-phosphate. Reaction R01326. No gene is listed for this step.
2. D-Mannose 6-phosphate <=> D-Mannose 1-phosphate (R01818, EC 5.4.2.8). Catalysed by phosphomannomutase / phosphoglucomutase: HCW_02055.
3. D-Mannose 1-phosphate <=> GDP-mannose. GTP + D-Mannose 1-phosphate <=> Diphosphate + GDP-mannose (R00885, EC 2.7.7.13). Catalysed by mannose-1-phosphate guanylyltransferase: HCW_00165.

Further reactions:
- UDP-glucose => UDP-glucuronate. UDP-glucose + H2O + 2 NAD+ <=> UDP-glucuronate + 2 NADH + 2 H+ (R00286, EC 1.1.1.22). Catalysed by UDPglucose 6-dehydrogenase: HCW_07015.
- UDP-glucose <=> UDP-alpha-D-galactose (R00291, EC 5.1.3.2). Catalysed by UDP-glucose 4-epimerase: HCW_07750.
- alpha-D-Glucose 6-phosphate <=> beta-D-Fructose 6-phosphate (R02740, EC 5.3.1.9). Catalysed by glucose-6-phosphate isomerase: HCW_00915, pgi (HCW_08010).
- alpha-D-Glucose 6-phosphate <=> D-Fructose 6-phosphate (R13199, EC 5.3.1.9). Catalysed by glucose-6-phosphate isomerase: HCW_00915, pgi.
- GDP-L-fucose <=> GDP-4-dehydro-6-deoxy-D-mannose. GDP-L-fucose + NADP+ <=> GDP-4-dehydro-6-deoxy-D-mannose + NADPH + H+ (R05692, EC 1.1.1.271). Catalysed by GDP-L-fucose synthase: HCW_00155.

Other genes on the map:
- HCW_07300: hypothetical protein [K08068; EC 3.2.1.183]
- HCW_05405: lipopolysaccharide biosynthesis protein wbpB [K13016; EC 1.1.1.335]
- HCW_07265: flaA1 protein [K15894; EC 4.2.1.115]
- HCW_04930: UDP-4-amino-4-deoxy-L-arabinose--oxoglutarate aminotransferase [K15895; EC 2.6.1.92]
- HCW_06080: flagellar protein G [K15896; EC 2.3.1.202]
- HCW_06085: CMP-N-acetylneuraminic acid synthetase [K15897; EC 3.6.1.57]
- HCW_03725: sialic acid synthase [K15898; EC 2.5.1.97]
- HCW_06090: CMP-N-acetyl neuraminic acid synthetase [K15899; EC 2.7.7.81]
- HCW_07295: N-acylneuraminate cytidylyltransferase [K18431; EC 2.7.7.82]
- HCW_00160: GDP-D-mannose dehydratase [K01711; EC 4.2.1.47]

Modules complete in this genome:
- UDP-Glc biosynthesis, Glc => UDP-Glc (M00549)
- UDP-GlcNAc biosynthesis, prokaryotes, Fru-6P => UDP-GlcNAc (M00909)
- UDP-MurNAc biosynthesis, Fru-6P => UDP-MurNAc (M00995)
